Organism: Photorhabdus laumondii subsp. laumondii TTO1. Proteins placed by automatic annotation (unreviewed entries).

Sub-pathway: (R)-pantoate from 3-methyl-2-oxobutanoate
Step 2 of 2: 2-dehydropantoate 2-reductase (EC 1.1.1.169). Genes: apbA (plu3882, Q7N0K0)
  (R)-pantoate + NADP(+) = 2-dehydropantoate + NADPH + H(+) [RHEA:16233]

Pathway: (R)-pantothenate biosynthesis (cofactor biosynthesis) in Photorhabdus laumondii subsp. laumondii TTO1.
